Ciliary landscape
Bos taurus pathway, WikiPathways WP4352
This pathway was inferred from Homo sapiens pathway WP4352.gpml (WP4352_r141104) with a 97.0% conversion rate.
Classified as: Meckel syndrome; polycystic kidney disease; ciliopathy; transport pathway; Usher syndrome; Bardet-Biedl syndrome

Ciliary landscape pathway - according to Boldt et al. 2016 - was constructed using the results of affinity proteomics for 217 proteins with known or suspected involvement in ciliary function, resulting in a landscape of 1319 proteins and 4905 interactions of which the most important are shown here (derived from Figure 1). Ciliary function is impaired in a wide spectrum of diseases (ciliopathies) including polycystic kidney disease, Usher syndrome, Bardet-Biedl syndrome, Meckel-Gruber syndrome, and Jeune syndrome.

How the pathway is wired:
- IFT-B1 (IFT52:IFT27:IFT46:IFT74:IFT81:IFT22:2xTTC30B:TTC26 (IFT56):HSPB11 (IFT25) complex) is linked to IFT-B1
- IFT-B1 is linked to IFT-B2
- IFT-B2 is linked to IFT-B2 (IFT57:IFT20:IFT88:IFT80:IFT172:CLUAP1 (IFT38):TRAF3IP1 (IFT54) complex)
- IFT-B2 is linked to NUDC
- IFT-B2 is linked to BBSome
- NUDC is linked to IFT-B1
- BBSome is linked to BBSome (BBIP1:LZTFL1:BBS9:CLUAP1 (IFT38):TTC8:BBS1:BBS2:BBS5:BBS4:BBS7 complex)
- BBSome is linked to IFT-B1
- BBSome is linked to Proteasome (VPS4A:COPS4:PSMD13:EHD3:AAR2:DOCK5:FUZ:PSMD8:APMAP:SMC4:AGPAT2:PSMD7:AFG3L2:RNGTT:PSMC6:PSMD12:VAPB:INTU:PSMC4 complex)
- Proteasome (VPS4A:COPS4:PSMD13:EHD3:AAR2:DOCK5:FUZ:PSMD8:APMAP:SMC4:AGPAT2:PSMD7:AFG3L2:RNGTT:PSMC6:PSMD12:VAPB:INTU:PSMC4 complex) is linked to CCDC40
- Proteasome (VPS4A:COPS4:PSMD13:EHD3:AAR2:DOCK5:FUZ:PSMD8:APMAP:SMC4:AGPAT2:PSMD7:AFG3L2:RNGTT:PSMC6:PSMD12:VAPB:INTU:PSMC4 complex) is linked to complex 3
- Proteasome (VPS4A:COPS4:PSMD13:EHD3:AAR2:DOCK5:FUZ:PSMD8:APMAP:SMC4:AGPAT2:PSMD7:AFG3L2:RNGTT:PSMC6:PSMD12:VAPB:INTU:PSMC4 complex) is linked to complex 28
- complex 3 is linked to CTNNB1
- complex 3 is linked to complex 15
- complex 3 is linked to DNPEP
- CTNNB1 is linked to complex 15
- CTNNB1 is linked to YAP1
- complex 15 is linked to complex 7
- complex 28 is linked to complex 3
- complex 28 is linked to DNPEP
- complex 28 is linked to CDH23
- NME8 is linked to IFT-B2
- NME8 is linked to IFT-B1
- DGKE is linked to IFT-B2
- DGKE is linked to IFT-B1
- RHBDD2 is linked to IFT-B2
- RHBDD2 is linked to IFT-B1
- complex 12 is linked to IFT-B2
- complex 12 is linked to IFT-B1
- SSNA1 is linked to LCA5
- SSNA1 is linked to IFT-B1
- LCA5 is linked to IFT-B2
- LCA5 is linked to IFT-B1
- DYNLL2 is linked to Dynein-1
- DYNLL2 is linked to DYNLL1
- DYNLL2 is linked to Dynein-2
- Dynein-1 is linked to Dynein-1 (DYNLT2B:PAFAH1B1:DYNLRB2:DYNLRB1:MAPRE2:DYNC2I1:DYNLT1 (LOC101902787):DYNC2I2:DYNLT3:TIPRL complex)
- Dynein-1 is linked to Dynein-2
- Dynein-1 is linked to USH1C
- Dynein-2 is linked to Dynein-2 (DYNLT2B:DYNLT3:DYNC1H1:DYNLT1 (LOC101902787):PAFAH1B1:DYNC1I2:DYNC1LI1 complex)
- USH1C is linked to DCAF7
- DYNLL1 is linked to Dynein-1
- DYNLL1 is linked to Dynein-2
- DYNLL1 is linked to complex 19
- complex 19 is linked to NEF (WHRN:VIM:ZYG11B:GLB1:NEFL:NEFM:XPNPEP3 complex)
- complex 19 is linked to complex 53
- NEF (WHRN:VIM:ZYG11B:GLB1:NEFL:NEFM:XPNPEP3 complex) is linked to CTSA
- complex 53 is linked to IQ/CALM1 (MYL6:TBC1D4:CEP290:IQGAP2:CALM1:LRPPRC:IQCB1:IQGAP3:IQGAP1:COX6C:STOM:MYL6B:RAC1:EIF5B complex)
- IQ/CALM1 (MYL6:TBC1D4:CEP290:IQGAP2:CALM1:LRPPRC:IQCB1:IQGAP3:IQGAP1:COX6C:STOM:MYL6B:RAC1:EIF5B complex) is linked to exocyst-1 (EXOC2:EXOC3:EXOC1:EXOC6B:EXOC6:EXOC7:EXOC5:EXOC4:RALB complex)
- IQ/CALM1 (MYL6:TBC1D4:CEP290:IQGAP2:CALM1:LRPPRC:IQCB1:IQGAP3:IQGAP1:COX6C:STOM:MYL6B:RAC1:EIF5B complex) is linked to exocyst-2 (EXOC8:EXOC6B:EXOC6:EXOC7:EXOC5:EXOC2:EXOC3:EXOC1:EXOC4 complex)
- exocyst-1 (EXOC2:EXOC3:EXOC1:EXOC6B:EXOC6:EXOC7:EXOC5:EXOC4:RALB complex) is linked to exocyst-2 (EXOC8:EXOC6B:EXOC6:EXOC7:EXOC5:EXOC2:EXOC3:EXOC1:EXOC4 complex)
- RPGR is linked to MSH2
- NDUFA5 is linked to GID (GID4:ARMC8:RANBP9:RMND5B:RANBP10:MAEA:MKLN1:GID8:LCN2:WDR26:YPEL5:EFHC2:PGRMC2:UBE2H:RMND5A:HTRA2:DDX5:ZMYND19:RAB8A complex)
- GID (GID4:ARMC8:RANBP9:RMND5B:RANBP10:MAEA:MKLN1:GID8:LCN2:WDR26:YPEL5:EFHC2:PGRMC2:UBE2H:RMND5A:HTRA2:DDX5:ZMYND19:RAB8A complex) is linked to complex 49 (RAB2A:RAB14:RAB21:ARL8B complex)
- GID (GID4:ARMC8:RANBP9:RMND5B:RANBP10:MAEA:MKLN1:GID8:LCN2:WDR26:YPEL5:EFHC2:PGRMC2:UBE2H:RMND5A:HTRA2:DDX5:ZMYND19:RAB8A complex) is linked to exocyst-1 (EXOC2:EXOC3:EXOC1:EXOC6B:EXOC6:EXOC7:EXOC5:EXOC4:RALB complex)
- complex 29 (NDUFA9:EHBP1:GDI1 complex) is linked to complex 9
- NINL is linked to MKS1
- CEP170 is linked to complex 3
- CEP170 is linked to HSF1/HSPA1L/ MAPRE2
- complex 47 (CTBP2:POM121 (POM121C):CREBBP:ERF:RB1 complex) is linked to DCAF7
- ARHGDIA is linked to IQ/CALM1 (MYL6:TBC1D4:CEP290:IQGAP2:CALM1:LRPPRC:IQCB1:IQGAP3:IQGAP1:COX6C:STOM:MYL6B:RAC1:EIF5B complex)
- TRAPP (RAB3IL1) is linked to complex 9
- TRAPP (RAB3IL1) is linked to CBS
- CEP97 is linked to IQ/CALM1 (MYL6:TBC1D4:CEP290:IQGAP2:CALM1:LRPPRC:IQCB1:IQGAP3:IQGAP1:COX6C:STOM:MYL6B:RAC1:EIF5B complex)
- complex 26 is linked to ANKS/NEK (ANKS6:ANKS3:NEK7:NEK8 complex)
- complex 26 is linked to DCAF7
- TMED1 is linked to exocyst-1 (EXOC2:EXOC3:EXOC1:EXOC6B:EXOC6:EXOC7:EXOC5:EXOC4:RALB complex)
- TMED1 is linked to exocyst-2 (EXOC8:EXOC6B:EXOC6:EXOC7:EXOC5:EXOC2:EXOC3:EXOC1:EXOC4 complex)
- COP9 signalosome (COPS4:COPS7B:COPS2:COPS5:COPS8:COPS6:COPS3:COPS1:COPS7A complex) is linked to HSF1/HSPA1L/ MAPRE2
- COP9 signalosome (COPS4:COPS7B:COPS2:COPS5:COPS8:COPS6:COPS3:COPS1:COPS7A complex) is linked to CDH23
- COP9 signalosome (COPS4:COPS7B:COPS2:COPS5:COPS8:COPS6:COPS3:COPS1:COPS7A complex) is linked to DCAF11
- RABEP2 is linked to exocyst-1 (EXOC2:EXOC3:EXOC1:EXOC6B:EXOC6:EXOC7:EXOC5:EXOC4:RALB complex)
- RABEP2 is linked to exocyst-2 (EXOC8:EXOC6B:EXOC6:EXOC7:EXOC5:EXOC2:EXOC3:EXOC1:EXOC4 complex)
- AIMP1 [golgi apparatus] is linked to complex 31 (CBS:SNRPB2 complex)
- SNAP29 is linked to exocyst-1 (EXOC2:EXOC3:EXOC1:EXOC6B:EXOC6:EXOC7:EXOC5:EXOC4:RALB complex)
- SNAP29 is linked to exocyst-2 (EXOC8:EXOC6B:EXOC6:EXOC7:EXOC5:EXOC2:EXOC3:EXOC1:EXOC4 complex)
- MCM (MCM2:MCM3:MCM9:MCM8:MCM5:MCM4:MCM10:MCM7:MCM6 complex) is linked to USH1C
- MCM (MCM2:MCM3:MCM9:MCM8:MCM5:MCM4:MCM10:MCM7:MCM6 complex) is linked to WEE1
- complex FOX/RFX [nucleus] is linked to U4/U6-snRNP [nucleus]
- complex FOX/RFX [nucleus] is linked to complex 16 [nucleus]
- complex FOX/RFX [nucleus] is linked to complex 5 [nucleus]
- U4/U6-snRNP [nucleus] is linked to complex 5 [nucleus]
- U4/U6-snRNP [nucleus] is linked to LSM4 [nucleus]
- complex 5 [nucleus] is linked to complex 16 [nucleus]
- U5-snRNP [nucleus] is linked to CD2BP2 [nucleus]
- ECHS1 is linked to complex 31 (CBS:SNRPB2 complex)
- complex 21 is linked to complex 31 (CBS:SNRPB2 complex)
- HDAC2 [nucleus] is linked to complex 16 [nucleus]
- HDAC2 [nucleus] is linked to complex 5 [nucleus]
- HDAC1 [nucleus] is linked to complex 5 [nucleus]

Also drawn, without a connecting line: IFT-A (IFT122:IFT43:IFT140 complex); ACSL3; H3F3A; CAMK2A; SPATA7; APC; NUP133; EXOSC9 [vesicle]; CDR2; UQCC1

Members (213): RPGR, DCAF11, DYNLL1, SPATA7, H3F3A, COPS4, IFT122, HDAC1, TFAP2B, TFAP2D, DCAF7, TFAP2C, HDAC2, BBIP1, SNAP29, COPS7B, GLA, DYNLL2, IFT52, MFAP1, VPS4A, NDUFA9, RHBDD2, MCM2, MCM3, CNOT10, LZTFL1, TFAP2E, MKS1, YAP1, RBM14, DVL3, CD2BP2, EIPR1, CNOT1, BBS9, APC, MCM9, CEP170, CBS, COPS2, UBE2D2, NUP88, CNOT6L, CTBP2, EXOC8, CTSA, CEP97, ARFGAP3, IFT43, TFAP2A, IFT27, RAB3IL1, MCM8, TMED1, SNRPB2, LCA5, POM121C, MCM5, CNOT12, NUP133, COPS5, EFTUD2, MCM4, IFT46, ARHGDIA, WEE1, COPS8, RAB2A, UQCC1, CTNNB1, LSM4, NDUFA5, CCDC40, COPS6, MCM10, RAB14, MCM7, CREBBP, RAB21, ERF, USH1C, NINL, CNOT9, IFT74, CAMK2A, DNPEP, NFKB1, IFT81, IFT57, CDR2, MSH2, IFT20, COPS3, IFT140, EHBP1, CDH23, ARL8B, MCM6, IFT38, ACSL3, NUDC, DGKE, AIMP1, RABEP2, GDI1, SSNA1, ECHS1, TTC8, EXOSC9, COPS7A, WNK1, RB1, NME8, IFT88, IFT80, IFT172, IFT22, TTC30B, IFT56, IFT25, IFT54, EXOC6B, EXOC6, EXOC7, EXOC5, EXOC2, EXOC3, EXOC1, EXOC4, RALB, BBS1, BBS2, BBS5, BBS4, BBS7, DYNLT2B, PAFAH1B1, DYNLRB2, DYNLRB1, MAPRE2, DYNC2I1, LOC101902787, DYNC2I2, DYNLT3, TIPRL, DYNC1H1, DYNC1I2, DYNC1LI1, WHRN, VIM, ZYG11B, GLB1, NEFL, NEFM, XPNPEP3, GID4, ARMC8, RANBP9, RMND5B, RANBP10, MAEA, MKLN1, GID8, LCN2, WDR26, YPEL5, EFHC2, PGRMC2, UBE2H, RMND5A, HTRA2, DDX5, ZMYND19, RAB8A, ANKS6, ANKS3, NEK7, NEK8, MYL6, TBC1D4, CEP290, IQGAP2, CALM1, LRPPRC, IQCB1, IQGAP3, IQGAP1, COX6C, STOM, MYL6B, RAC1, EIF5B, EXOSC2, EXOSC4, EXOSC7, PSMD13, EHD3, AAR2, DOCK5, FUZ, PSMD8, APMAP, SMC4, AGPAT2, PSMD7, AFG3L2, RNGTT, PSMC6, PSMD12, VAPB, INTU, PSMC4

Diagram labels: Cilium; MAK/ICK/KIAA0556; Axoneme; Dynactin; TUBG/NME; Transition zone; Cytosol; Basal body; ARL/NPHP/ UNC119; Exosome; Nucleus; complex 39
Notes on components:
- CLT: no idea what that should be
- COPS1: no annotation found yet
- APMAP: no annotation found yet
- INTU: no annotation found yet
References:
- Boldt K et al. (2016) An organelle-specific protein landscape identifies novel diseases and molecular mechanisms. Nat Commun. PMID 27173435